# Aph1b
Organism: Mus musculus (translated from human by orthology)
Evidence: text mining, prediction, high-throughput screens or automatic expansion of pathway diagrams; not curated as such by hand
Identifier: Q8C7N7
Protein name: Gamma-secretase subunit APH-1B

Text-mined or predicted regulation:
Transcription factors without a cited paper, each regulates transcription of Aph1b: Cebpa, Ctcf, E2f1, Gata2, Mitf, Prdm14, Stat1 [PAZAR, DoRothEA confidence D]; Cebpg, Otx2 [ReMap, DoRothEA confidence D]; Egr1 [HOCOMOCO, PAZAR, DoRothEA confidence C]